Valine, leucine and isoleucine degradation in Mangrovimonas yunxiaonensis LY01
Subsystem of EMBL GEMs Mangrovimonas yunxiaonensis LY01, a genome-scale metabolic model of Mangrovimonas yunxiaonensis LY01. It holds 4 reactions and 3 genes.
The model file names no subsystems; reactions are grouped by the subsystem or pathway that their identifiers have in BiGG, VMH, KEGG or MetaCyc, so a group may be only a fragment of its pathway.

1. 3-hydroxyacyl-CoA dehydratase (3-hydroxyisobutyryl-CoA) (mitochondria), EC 4.2.1.17
   H2O + 2-Methylprop-2-enoyl-CoA → (S)-3-Hydroxyisobutyryl-CoA  (cytosol)

2. 2 Methylprop 2 enoyl CoA  2 Methylbut 2 enoyl CoA, EC 4.2.1.17
   H2O + Trans-2-Methylbut-2-enoyl-CoA ⇌ (S)-3-Hydroxy-2-methylbutyryl-CoA  (cytosol)
   Genes: WP_036118594.1

3. 3 hydroxyacyl CoA dehydrogenase  2 Methylacetoacetyl CoA, EC 1.1.1.35
   NAD+ + (S)-3-Hydroxy-2-methylbutyryl-CoA ⇌ H+ + NADH + 2-Methyl-3-acetoacetyl-CoA  (cytosol)
   Genes: WP_036118112.1

4. 2-Methylacetyl-CoA thiolase, EC 2.3.1.9
   CoA + 2-Methyl-3-acetoacetyl-CoA → Acetyl-CoA + Propanoyl-CoA  (cytosol)
   Genes: WP_036118119.1

Genes: WP_036118594.1, WP_036118112.1, WP_036118119.1